One subsystem of AGORA2 Sinobacterium caligoides DSM 100316, a genome-scale metabolic model of Sinobacterium caligoides DSM 100316, version 2.01: 3 reactions and 5 genes.

- 2 H+ + 2 superoxide => Hydrogen peroxide + O2 in the cytosol. Superoxide Dismutase (EC 1.15.1.1), encoded by Sinobacterium_caligoides_DSM_100316__.RAST.CDS.1736.
- Hydrogen peroxide + Reduced thioredoxin => 2 H2O + Oxidized thioredoxin in the cytosol. hydrogen peroxide reductase (thioredoxin) (EC 1.11.1.7), encoded by Sinobacterium_caligoides_DSM_100316__.RAST.CDS.1130 or Sinobacterium_caligoides_DSM_100316__.RAST.CDS.2459 or Sinobacterium_caligoides_DSM_100316__.RAST.CDS.2501.
- 2 Hydrogen peroxide => 2 H2O + O2 in the cytosol. Hydrogen-Peroxide:Hydrogen-Peroxide Oxidoreductase Ec:1.11.1.6, encoded by Sinobacterium_caligoides_DSM_100316__.RAST.CDS.3029.

Genes: Sinobacterium_caligoides_DSM_100316__.RAST.CDS.1736, Sinobacterium_caligoides_DSM_100316__.RAST.CDS.1130, Sinobacterium_caligoides_DSM_100316__.RAST.CDS.2459, Sinobacterium_caligoides_DSM_100316__.RAST.CDS.2501, Sinobacterium_caligoides_DSM_100316__.RAST.CDS.3029

Subsystem: ROS detoxification